EMBL GEMs Kaistia adipata DSM 17808, a genome-scale metabolic model of Kaistia adipata DSM 17808: subsystems with one or two reactions
The model file names no subsystems; reactions are grouped by the subsystem or pathway that their identifiers have in BiGG, VMH, KEGG or MetaCyc, so a group may be only a fragment of its pathway.

Benzoate degradation
1. 3-oxoadipyl-CoA thiolase (3OXCOAT), EC 2.3.1.174
   Coenzyme A + 3-Oxoadipyl-CoA -> Acetyl-CoA + Succinyl-CoA  (cytosol)
   Genes: WP_029075154.1

Galactose metabolism
1. 6-phospho-beta-galactosidase (6PGALSZ)
   H2O + Lactose-6-phosphate -> D-Glucose + D-Galactose 6-phosphate  (cytosol)
   Genes: WP_035830949.1
2. Galactose-6-phosphate isomerase (GAL6PI)
   D-Galactose 6-phosphate <-> D-Tagatose 6-phosphate  (cytosol)

Propanoate metabolism
1. Acetyl-CoA synthase (propionate) (ACS2), EC 6.2.1.17
   ATP + Coenzyme A + Propionate (n-C3:0) -> AMP + Propanoyl-CoA + Diphosphate  (cytosol)
   Genes: WP_029074559.1
2. (S)-Methylmalonate semialdehyde:NAD+ oxidoreductase (CoA-propanoylating) (MMTSAO), EC 1.2.1.27
   Coenzyme A + Nicotinamide adenine dinucleotide + (S)-Methylmalonate semialdehyde -> CO2 + Nicotinamide adenine dinucleotide - reduced + Propanoyl-CoA  (cytosol)
   Genes: WP_035830441.1

Purine metabolism (De novo)
1. Phosphoribosylaminoimidazole carboxylase  ATP dependent (AIRC1)
   5-amino-1-(5-phospho-D-ribosyl)imidazole + ATP + CO2 + H2O -> 5-amino-1-(5-phospho-D-ribosyl)imidazole-4-carboxylate + ADP + 2 H+ + Phosphate  (cytosol)
   Genes: WP_029076819.1 and WP_035832118.1

Stickland Reaction
1. D-alanine transaminase (ALATA_D), EC 2.6.1.21
   2-Oxoglutarate + D-Alanine <-> D-Glutamate + Pyruvate  (cytosol)
   Genes: WP_029073712.1

Redox Metabolism
1. Aldehyde dehydrogenase  formaldehyde  NAD (ALDD1), EC 1.2.1.46
   Formaldehyde + H2O + Nicotinamide adenine dinucleotide -> Formate + 2 H+ + Nicotinamide adenine dinucleotide - reduced  (cytosol)
   Genes: WP_029076942.1

Alternate Carbon and Nitrogen source, Amines and Polyamines Metabolism
1. Betaine-aldehyde dehydrogenase (BETALDHy), EC 1.2.1.8
   Betaine aldehyde + H2O + Nicotinamide adenine dinucleotide phosphate -> Glycine betaine + 2 H+ + Nicotinamide adenine dinucleotide phosphate - reduced  (cytosol)
   Genes: WP_029075878.1 or WP_051231699.1
2. CHOLINE-SULFATASE-RXN (CHOLSH), EC 3.1.6.6
   H2O + Choline sulfate -> Choline + H+ + Sulfate  (cytosol)
   Genes: WP_029076027.1

Aromatic Compounds Degradation, Toluene Pathway
1. Catechol 2 3 dioxygenase (CAT23DOX), EC 1.13.11.2
   O2 + Catechol -> 2-Hydroxymuconate semialdehyde  (cytosol)
2. 2 hydroxymuconic semi aldehyde (HMSH), EC 3.7.1.9
   H2O + 2-Hydroxymuconate semialdehyde -> Formate + 2 H+ + 2-Oxopent-4-enoate  (cytosol)
   Genes: WP_051231146.1

Other function
1. Choline dehydrogenase  FAD dependent (CHOLD2), EC 1.1.99.1
   Choline + Flavin adenine dinucleotide oxidized -> Betaine aldehyde + Flavin adenine dinucleotide reduced  (cytosol)
   Genes: WP_029076405.1

Folate biosynthesis
1. Dihydroneopterin aldolase (DHNPA_1)
   Dihydroneopterin -> Glycolaldehyde + 2 Amino 4 hydroxy 6 hydroxymethyl 7 8 dihydropteridine  (cytosol)
   Genes: WP_029075436.1 or WP_029075437.1
2. Dihydropteroate synthase (DHPS)
   4-Aminobenzoate + 2 Amino 4 hydroxy 6 hydroxymethyl 7 8 dihydropteridine -> Dihydropteroate + H2O  (cytosol)
   Genes: WP_029075435.1

Riboflavin metabolism
1. GTP cyclohydrolase II (GTPCII)
   GTP + 3 H2O -> Formate + 2 H+ + Diphosphate + 2 5 Diamino 6 hydroxy 4 5 phosphoribosylamino pyrimidine  (cytosol)
   Genes: WP_029074317.1
2. Diaminohydroxyphosphoribosylaminopyrimidine deaminase (DHPPDA)
   H+ + H2O + 2 5 Diamino 6 hydroxy 4 5 phosphoribosylamino pyrimidine -> 5-Amino-6-(5'-phosphoribosylamino)uracil + Ammonium  (cytosol)
   Genes: WP_029073812.1

Methane metabolism
1. Formate dehydrogenase (FDH), EC 1.2.1.2
   Formate + Nicotinamide adenine dinucleotide -> CO2 + Nicotinamide adenine dinucleotide - reduced  (cytosol)
   Genes: WP_029073755.1 and WP_029073757.1 and WP_029073758.1 and WP_029073759.1

One carbon pool by folate
1. Glycine cleavage complex (GCCb), EC 2.1.2.10
   5,6,7,8-Tetrahydrofolate + S Aminomethyldihydrolipoylprotein -> 5,10-Methylenetetrahydrofolate + Ammonium + Dihydrolipolprotein  (cytosol)

Membrane Metabolism
1. GGLUCT2
   5 L Glutamyl L alanine -> L-Alanine + 5-Oxoproline  (cytosol)

Glyoxylate Metabolism
1. Glycolate dehydrogenase (NAD) (GLYCLTDx), EC 1.1.1.79
   Glyoxylate + H+ + Nicotinamide adenine dinucleotide - reduced -> Glycolate + Nicotinamide adenine dinucleotide  (cytosol)
   Genes: WP_029076801.1 or WP_029076982.1
2. Glycolate dehydrogenase (NADP) (GLYCLTDy), EC 1.1.1.79
   Glyoxylate + H+ + Nicotinamide adenine dinucleotide phosphate - reduced -> Glycolate + Nicotinamide adenine dinucleotide phosphate  (cytosol)
   Genes: WP_029076982.1

Calvin cycle/Pentose phosphate pathway
1. Glyoxalase I; Ni-dependent (GLYOX_1), EC 4.4.1.5
   (R)-S-Lactoylglutathione <-> Reduced glutathione + Methylglyoxal  (cytosol)
   Genes: WP_029073530.1

Purine metabolism
1. Gnnuc (GNNUC), EC 3.2.2.8
   Guanosine + H2O -> Guanine + D-Ribose  (cytosol)
   Genes: WP_035832208.1

Glutathione metabolism
1. Glutathione peridoxase (GTHPi), EC 1.11.1.9
   2 Reduced glutathione + Hydrogen peroxide -> Oxidized glutathione + 2 H2O  (cytosol)
   Genes: WP_029076073.1
2. 5-Oxoproline amidohydrolase (ATP-hydrolysing) (ir) (OPAH), EC 3.5.2.9
   ATP + 2 H2O + 5-Oxoproline -> ADP + L-Glutamate + H+ + Phosphate  (cytosol)
   Genes: WP_029073640.1 or WP_051231551.1

Tyrosine metabolism
1. 2-hydroxyhepta-2,4-diene-1,7-dioate isomerase (HHDDI)
   2-Hydroxyhepta-2-4-dienedioate <-> 2-Oxohept-3-ene-1,7-dioate  (cytosol)
   Genes: WP_029073504.1 or WP_029074003.1

Fatty acid elongation
1. B-ketoacyl synthetase (palmitate, n-C16:0) (KAS8), EC 2.3.1.85
   Acetyl-CoA + 20 H+ + 7 Malonyl-CoA + 14 Nicotinamide adenine dinucleotide phosphate - reduced -> 7 CO2 + 8 Coenzyme A + 6 H2O + Hexadecanoate (n-C16:0) + 14 Nicotinamide adenine dinucleotide phosphate  (cytosol)
   Genes: WP_051231004.1 and WP_084639837.1

Channel-type facilitator
1. Potassium transport out via proton antiport (Kt3r)
   Potassium [cytosol] + H+ [extracellular space] -> H+ [cytosol] + Potassium [extracellular space]
   Genes: WP_029074724.1 or WP_029074725.1 or WP_029074726.1 or WP_029075607.1 or WP_029076508.1 or WP_084639982.1

Starch and sucrose metabolism
1. Alpha glucosidase (MALT), EC 3.2.1.20
   H2O + Maltose -> 2 D-Glucose  (cytosol)
   Genes: WP_051231162.1

Inositol phosphate metabolism
1. Myo Inositol 1 phosphate synthase (MI1PS), EC 5.5.1.4
   D-Glucose 6-phosphate -> 1D-myo-Inositol 1-phosphate  (cytosol)

1 2 Propanediol Catabolism
1. Methylmalonate-semialdehyde dehydrogenase (propanol) (MMSAD2), EC 1.2.1.87
   Coenzyme A + Nicotinamide adenine dinucleotide + Propanal <-> H+ + Nicotinamide adenine dinucleotide - reduced + Propanoyl-CoA  (cytosol)
   Genes: WP_035830441.1

Inositol Metabolism
1. Methylmalonate-semialdehyde dehydrogenase (malonic semialdehyde) (MMSAD3), EC 1.2.1.27
   Coenzyme A + Malonate semialdehyde + Nicotinamide adenine dinucleotide -> Acetyl-CoA + CO2 + Nicotinamide adenine dinucleotide - reduced  (cytosol)
   Genes: WP_035830441.1

Energy Metabolism
1. NADH dehydrogenase (NADHDH)
   3 H+ [cytosol] + Nicotinamide adenine dinucleotide - reduced [cytosol] + Ubiquinone [cytosol] -> Nicotinamide adenine dinucleotide [cytosol] + 2 H+ [extracellular space] + Ubiquinol [cytosol]
   Genes: WP_029076504.1

Other
1. Ammomnium proton dissociation (NH3c)
   H+ + Ammonia <-> Ammonium  (cytosol)
   Genes: none (spontaneous)

Biomass and maintenance functions
1. Nucleoside-triphosphatase (ATP) (NTP1), EC 3.6.4.9
   ATP + H2O -> ADP + H+ + Phosphate  (cytosol)
   Genes: WP_029076641.1 or WP_029077211.1
2. ATP maintenance requirement (ATPM), EC 3.6.1.15, 3.6.1.3, 3.6.1.5
   ATP + H2O -> ADP + H+ + Phosphate  (cytosol)
   Genes: none (spontaneous)

Photorespiration/Glyoxylate Degredation
1. Oxalate decarboxylase (OXADC), EC 4.1.1.2
   H+ + Oxalate -> CO2 + Formate  (cytosol)
   Genes: WP_029075636.1

Gluconeogenesis
1. Pyruvate dehydrogenase (lipoamide) (PDHa), EC 1.2.4.1
   H+ + Pyruvate + Lipoamide -> CO2 + S-Acetyldihydrolipoamide  (cytosol)
   Genes: WP_029073726.1
2. Pyruvate dehydrogenase (dihydrolipoamide) reversible (PDHbr), EC 2.3.1.12
   Coenzyme A + S-Acetyldihydrolipoamide <-> Acetyl-CoA + Dihydrolipoamide  (cytosol)

Respiration
1. Polyphosphate kinase (PPK2r)
   ATP + Diphosphate -> ADP + Inorganic triphosphate  (cytosol)
   Genes: WP_029075935.1 or WP_035829966.1
2. Polyphosphate kinase (PPKr)
   ATP + Phosphate -> ADP + Diphosphate  (cytosol)
   Genes: WP_029075935.1

Nucleotides and nucleic acids
1. Phosphoribosylformylglycinamidine synthase (PRFGS_1), EC 6.3.5.3
   ATP + N2-Formyl-N1-(5-phospho-D-ribosyl)glycinamide + L-Glutamine + H2O -> ADP + 2-(Formamido)-N1-(5-phospho-D-ribosyl)acetamidine + L-Glutamate + 2 H+ + Phosphate  (cytosol)
   Genes: WP_029076078.1 and WP_029076080.1 and WP_029076081.1
2. Uricase (URIC), EC 1.7.3.3
   2 H2O + O2 + Urate -> Allantoin + CO2 + Hydrogen peroxide  (cytosol)
   Genes: WP_029073656.1 or WP_029073665.1

Vitamin B6 metabolism
1. Pyridoxine oxidase (PYDXNO), EC 1.4.3.5
   O2 + Pyridoxine -> Hydrogen peroxide + Pyridoxal  (cytosol)
   Genes: WP_029075761.1

ATP-driven transport
1. Raffinose transport via ABC system (import) (RAFFabc)
   ATP [cytosol] + H2O [cytosol] + Raffinose [extracellular space] -> ADP [cytosol] + H+ [cytosol] + Phosphate [cytosol] + Raffinose [cytosol]
   Genes: WP_029074786.1 and WP_035830553.1 and WP_084639869.1

Raffinose Metabolism
1. Raffinose hydrolyzing enzyme (RAFH), EC 3.2.1.26
   H2O + Raffinose -> D-Fructose + Melibiose  (cytosol)
   Genes: WP_084639883.1

Alternate Carbon source
1. Raffinose hydrolase (RAFHpp), EC 3.2.1.26
   H2O + Raffinose -> D-Fructose + Melibiose  (periplasm)
   Genes: WP_084639883.1

Secondary transporters
1. D sorbitol transport in via proton symport (SBTt2)
   H+ [extracellular space] + D-Sorbitol [extracellular space] -> H+ [cytosol] + D-Sorbitol [cytosol]

Glycogen and sucrose metabolism
1. Sucrose phosphate synthase (SPS), EC 2.4.1.14
   D-Fructose 6-phosphate + UDPglucose -> H+ + Sucrose 6-phosphate + UDP  (cytosol)
   Genes: WP_029073862.1

Alanine, aspartate and glutamate metabolism
1. Serine-pyruvate aminotransferase (SPTc), EC 2.6.1.51
   Pyruvate + L-Serine <-> L-Alanine + Hydroxypyruvate  (cytosol)
   Genes: WP_029076481.1

Oxidoreduction of electron transfer metabolites
1. Succinyl-coA reductase (NADPH) (SSCOARy), EC 1.2.1.76
   H+ + Nicotinamide adenine dinucleotide phosphate - reduced + Succinyl-CoA <-> Coenzyme A + Nicotinamide adenine dinucleotide phosphate + Succinic semialdehyde  (cytosol)
   Genes: WP_051231212.1

SUCC transport
1. Succinate transport via ABC system (SUCCabc)
   ATP [cytosol] + H2O [cytosol] + Succinate [extracellular space] -> ADP [cytosol] + H+ [cytosol] + Phosphate [cytosol] + Succinate [cytosol]
   Genes: WP_035830932.1

Cofactor and Prosthetic Group Metabolism
1. Hydrogen peroxide reductase (thioredoxin) (THIORDXi), EC 1.11.1.16
   Hydrogen peroxide + Reduced thioredoxin -> 2 H2O + Oxidized thioredoxin  (cytosol)
   Genes: (WP_029074042.1 and WP_029075021.1) or (WP_029074042.1 and WP_029077171.1)

Thiamine metabolism
1. Thiaminase (TMN), EC 3.5.99.2
   H2O + Thiamin -> 4-Amino-5-hydroxymethyl-2-methylpyrimidine + 4-Methyl-5-(2-hydroxyethyl)-thiazole + H+  (cytosol)
   Genes: WP_035829939.1

Tryptophan metabolism
1. Tryptophan transaminase (TRPTA), EC 2.6.1.27
   2-Oxoglutarate + L-Tryptophan <-> L-Glutamate + Indolepyruvate  (cytosol)
   Genes: WP_029074359.1 or WP_029074766.1 or WP_029076808.1

UREA CYCLE
1. Urease (UREA), EC 3.5.1.5
   2 H+ + H2O + Urea -> CO2 + 2 Ammonium  (cytosol)
   Genes: WP_029076498.1 and WP_029076499.1 and WP_029076500.1

Transport, ABC system
1. Urea transport via ABC system (periplasm) (UREAabcpp)
   ATP [cytosol] + H2O [cytosol] + Urea [periplasm] -> ADP [cytosol] + H+ [cytosol] + Phosphate [cytosol] + Urea [cytosol]
   Genes: WP_029074520.1 and WP_029074522.1 and WP_035830517.1 and WP_035830700.1 and WP_051231160.1

Xylan Metabolism
1. Xylanase (endo-acting) (extracellular) (XYL2e)
   H2O + Xylan (12 backbone units, 3 glcur side chain) -> Xylan (4 backbone units, 1 glcur side chain) + Xylan (8 backbone units, 2 glcur side chain)  (extracellular space)
   Genes: WP_051231171.1
2. Xylanase (endo-acting) (extracellular) (XYLe)
   H2O + Xylan (8 backbone units, 2 glcur side chain) -> 2 Xylan (4 backbone units, 1 glcur side chain)  (extracellular space)
   Genes: WP_051231171.1